A KEGG organism pathway
Organism: Thermoclostridium stercorarium subsp. stercorarium DSM 8532 (Prokaryotes > Bacteria > Clostridia > Thermoclostridium)
The steps and any description are KEGG's general ones. This genome's genes are matched to them by orthology.

Reactions:
- Chloroacetaldehyde => Chloroacetic acid. Chloroacetaldehyde + NAD+ + H2O <=> Chloroacetic acid + NADH + H+ (R05286, EC 1.2.1.3). Catalysed by aldehyde dehydrogenase (NAD+): ald (Clst_2077).
- trans-3-Chloro-2-propene-1-ol => trans-3-Chloroallyl aldehyde. trans-3-Chloro-2-propene-1-ol + NAD+ <=> trans-3-Chloroallyl aldehyde + NADH + H+ (R05233, EC 1.1.1.1). Catalysed by acetaldehyde dehydrogenase / alcohol dehydrogenase: adhE (Clst_1812).
- trans-3-Chloroallyl aldehyde => trans-3-Chloroacrylic acid. trans-3-Chloroallyl aldehyde + H2O <=> trans-3-Chloroacrylic acid + 2 H+ (R05237, EC 1.2.1.3). Catalysed by aldehyde dehydrogenase (NAD+): ald.
- cis-3-Chloro-2-propene-1-ol => cis-3-Chloroallyl aldehyde. cis-3-Chloro-2-propene-1-ol + NAD+ <=> cis-3-Chloroallyl aldehyde + NADH + H+ (R05234, EC 1.1.1.1). Catalysed by acetaldehyde dehydrogenase / alcohol dehydrogenase: adhE.
- cis-3-Chloroallyl aldehyde => cis-3-Chloroacrylic acid. cis-3-Chloroallyl aldehyde + H2O <=> cis-3-Chloroacrylic acid + 2 H+ (R05238, EC 1.2.1.3). Catalysed by aldehyde dehydrogenase (NAD+): ald.
- Acetylene => Ethylene. Acetylene + Reduced ferredoxin + 2 H+ + ATP + H2O <=> Ethylene + Oxidized ferredoxin + ADP + Orthophosphate (R05496, EC 1.18.6.1). Catalysed by nitrogenase molybdenum-iron protein alpha chain: Clst_1895; nitrogenase iron protein NifH: Clst_1903; nitrogenase molybdenum-iron protein beta chain: Clst_1896.

Compounds on the reference map, across all species:
CO2; Acetyl-CoA; Glyoxylate; Formate; Formaldehyde; Acetaldehyde; Glycolate; Oxalate; 3-Oxopropanoate; CO; Ethylene glycol; Acetylene; Dichloromethane; Ethylene; Ethylene oxide; trans-1,3-Dichloropropene; cis-1,3-Dichloropropene; trans-3-Chloro-2-propene-1-ol; cis-3-Chloro-2-propene-1-ol; trans-3-Chloroallyl aldehyde; trans-3-Chloroacrylic acid; cis-3-Chloroacrylic acid; 1,2-Dichloroethane; 2-Chloroethanol; Chloroacetaldehyde; Chloroacetic acid; Tetrachloroethene; Trichloroethene; trans-1,2-Dichloroethene; cis-1,2-Dichloroethene; Vinyl chloride; Trichloroethanol; TCE epoxide; Dichloroacetate; Trichloroacetate; Chloral; cis-3-Chloroallyl aldehyde; 1,1,1-Trichloroethane; 1,1-Dichloroethane; Chloroethane; Chloroethylene oxide; 2-Hydroxyethyl-CoM; 2-Chloro-2-hydroxyethyl-CoM

This pathway is Chloroalkane and chloroalkene degradation - Thermoclostridium stercorarium subsp. stercorarium DSM 8532.
KEGG pathway csd00625
Class: Metabolism > Xenobiotics biodegradation and metabolism

Related pathways:
- Pyruvate metabolism; Glyoxylate and dicarboxylate metabolism; Methane metabolism
